MapMan bin: Coenzyme metabolism > chlorophyll metabolism > chlorophyll catabolism > PAO-phyllobilin pathway
Species: Lotus japonicus
Database: MapMan bin assignment (PLAZA 5.0)
Identifier: 7.13.2.5
Parent bin: Coenzyme metabolism > chlorophyll metabolism > chlorophyll catabolism
Child terms with annotated genes: Coenzyme metabolism > chlorophyll metabolism > chlorophyll catabolism > PAO-phyllobilin pathway > magnesium dechelatase (SGR) (3); Coenzyme metabolism > chlorophyll metabolism > chlorophyll catabolism > PAO-phyllobilin pathway > pheophytin pheophorbide hydrolase (PPH) (1); Coenzyme metabolism > chlorophyll metabolism > chlorophyll catabolism > PAO-phyllobilin pathway > pheophorbide a oxygenase (PAO) (1); Coenzyme metabolism > chlorophyll metabolism > chlorophyll catabolism > PAO-phyllobilin pathway > red chlorophyll catabolite reductase (RCCR) (3)

Coenzyme metabolism > chlorophyll metabolism > chlorophyll catabolism > PAO-phyllobilin pathway > magnesium dechelatase (SGR) (3):
Lj1g0020837, Lj2g0002165, Lj4g0010692

Coenzyme metabolism > chlorophyll metabolism > chlorophyll catabolism > PAO-phyllobilin pathway > pheophytin pheophorbide hydrolase (PPH) (1):
- Lj3g0008484

Coenzyme metabolism > chlorophyll metabolism > chlorophyll catabolism > PAO-phyllobilin pathway > pheophorbide a oxygenase (PAO) (1):
Lj3g0004371

Coenzyme metabolism > chlorophyll metabolism > chlorophyll catabolism > PAO-phyllobilin pathway > red chlorophyll catabolite reductase (RCCR) (3):
- LjContig00081g0020523
- LjContig00272g0002438
- LjContig00272g0020566
